One subsystem of 2796361.3 (emmamglass/ProbioticsAndWomensHealth), a genome-scale metabolic model of Kingella bonacorsii: 15 reactions and 11 genes.
The model file names no subsystems; reactions are grouped by the subsystem or pathway that their identifiers have in BiGG, VMH, KEGG or MetaCyc, so a group may be only a fragment of its pathway.
The model names genes by KEGG entries, such as nio:NITINOP_1918. These are probably homologs, not this organism's own genes.

reaction | equation | compartment | EC | gene rule | PMID
RXN-6321 | 5-Formyltetrahydrofolate + H+ => H2O + 5-10-Methenyltetrahydrofolate | cytosol | 2.1.2.10 | nio:NITINOP_1918 | -
Methenyltetrahydrofolate Cyclohydrolase | H+ + 10-Formyltetrahydrofolate <=> 5-10-Methenyltetrahydrofolate + H2O | cytosol | 3.5.4.9 | koa:H3L93_07240 | -
Methylenetetrahydrofolate Dehydrogenase (Nadp+) | NADPH + 5-10-Methenyltetrahydrofolate <=> NADP + 5-10-Methylenetetrahydrofolate | cytosol | 1.5.1.5 | koa:H3L93_07240 | -
5-Methyltetrahydrofolate:Nad+ Oxidoreductase | NADH + H+ + 5-10-Methylenetetrahydrofolate <=> 5-Methyltetrahydrofolate + NAD | cytosol | 1.5.1.20 | koa:H3L93_09490 | -
5,10-methylenetetrahydrofolate reductase (FADH)-(NADP) | NADPH + H+ + 5-10-Methylenetetrahydrofolate <=> NADP + 5-Methyltetrahydrofolate | cytosol | 1.5.1.20 | koa:H3L93_09490 | -
N2-Formyl-N1-(5-phospho-D-ribosyl)glycinamide formyltransferase | N-Formyl-GAR + 2 H+ + Tetrahydrofolate <=> GAR + H2O + 5-10-Methenyltetrahydrofolate | cytosol | 2.1.2.2 | koa:H3L93_04110 | -
5-Formyltetrahydrofolate Cyclo-Ligase | ATP + 5-Formyltetrahydrofolate => ADP + Phosphate + 5-10-Methenyltetrahydrofolate | cytosol | 6.3.3.2 | koa:H3L93_05055 | -
10-Formyltetrahydrofolate:L-methionyl-tRNA N-formyltransferase | 10-Formyltetrahydrofolate + L-Methionyl-tRNA <=> N-Formylmethionyl-tRNA + H+ + Tetrahydrofolate | cytosol | 2.1.2.9 | srb:P148_SR1C001G0826 or tmr:Tmar_0918 or koa:H3L93_04930 | -
5,6,7,8-Tetrahydrofolate:Nadp+ Oxidoreductase | Folate + 2 NADPH + 2 H+ <=> 2 NADP + Tetrahydrofolate | cytosol | 1.5.1.3 | koa:H3L93_06240 or this:HZT40_08735 | -
5,6,7,8-tetrahydrofolate:NADP+ oxidoreductase | NADP + Tetrahydrofolate <=> NADPH + H+ + Dihydrofolate | cytosol | 1.5.1.3 | koa:H3L93_06240 or this:HZT40_08735 | -
Dihydrofolate:NAD+ oxidoreductase | NAD + Dihydrofolate <=> NADH + H+ + Folate | cytosol | 1.5.1.3 | koa:H3L93_06240 or this:HZT40_08735 | -
5,6,7,8-Tetrahydrofolate:NAD+ oxidoreductase | 2 NAD + Tetrahydrofolate <=> 2 NADH + 2 H+ + Folate | cytosol | 1.5.1.3 | koa:H3L93_06240 or this:HZT40_08735 | -
Dihydrofolate:NADP+ oxidoreductase | NADP + Dihydrofolate <=> NADPH + H+ + Folate | cytosol | 1.5.1.3 | koa:H3L93_06240 or this:HZT40_08735 | -
5,6,7,8-Tetrahydrofolate:NAD+ oxidoreductase | NADH + H+ + Dihydrofolate <=> NAD + Tetrahydrofolate | cytosol | 1.5.1.3 | koa:H3L93_06240 or this:HZT40_08735 | -
Formate--Tetrahydrofolate Ligase | ATP + Formate + Tetrahydrofolate <=> ADP + Phosphate + 10-Formyltetrahydrofolate | cytosol | 6.3.4.3 | koa:H3L93_09820 | -

Subsystem: One carbon pool by folate